# Chloroalkane and chloroalkene degradation - Desulfovibrio sp. G11
KEGG pathway def00625
Organism: Desulfovibrio sp. G11 (Prokaryotes > Bacteria > Thermodesulfobacteriota > Desulfovibrio)
Genes are placed on KEGG's reference pathway by orthology. The organism may not use every step.
Class: Metabolism > Xenobiotics biodegradation and metabolism

[Reactions]
- Chloroacetaldehyde => Chloroacetic acid. Chloroacetaldehyde + NAD+ + H2O <=> Chloroacetic acid + NADH + H+ (R05286, EC 1.2.1.3). Catalysed by aldehyde dehydrogenase (NAD+): CNY67_02230.
- trans-3-Chloro-2-propene-1-ol => trans-3-Chloroallyl aldehyde. trans-3-Chloro-2-propene-1-ol + NAD+ <=> trans-3-Chloroallyl aldehyde + NADH + H+ (R05233, EC 1.1.1.1). Catalysed by alcohol dehydrogenase: CNY67_02445.
- trans-3-Chloroallyl aldehyde => trans-3-Chloroacrylic acid. trans-3-Chloroallyl aldehyde + H2O <=> trans-3-Chloroacrylic acid + 2 H+ (R05237, EC 1.2.1.3). Catalysed by aldehyde dehydrogenase (NAD+): CNY67_02230.
- cis-3-Chloro-2-propene-1-ol => cis-3-Chloroallyl aldehyde. cis-3-Chloro-2-propene-1-ol + NAD+ <=> cis-3-Chloroallyl aldehyde + NADH + H+ (R05234, EC 1.1.1.1). Catalysed by alcohol dehydrogenase: CNY67_02445.
- cis-3-Chloroallyl aldehyde => cis-3-Chloroacrylic acid. cis-3-Chloroallyl aldehyde + H2O <=> cis-3-Chloroacrylic acid + 2 H+ (R05238, EC 1.2.1.3). Catalysed by aldehyde dehydrogenase (NAD+): CNY67_02230.
